CDP-diacylglycerol biosynthesis in Candidatus Chryseobacterium massiliense

Class: Phospholipid metabolism. Proteins placed by automatic annotation (unreviewed entries).

Sub-pathway: CDP-diacylglycerol from sn-glycerol 3-phosphate
Step 3 of 3: phosphatidate cytidylyltransferase (EC 2.7.7.41). Genes: DRF68_15820 (A0A3D9AW36)
  a 1,2-diacyl-sn-glycero-3-phosphate + CTP + H(+) = a CDP-1,2-diacyl-sn-glycerol + diphosphate [RHEA:16229]
